Glutathione metabolism in Thiocapsa rosea

Class: Sulfur metabolism. Proteins placed by automatic annotation (unreviewed entries).

Member: gamma-glutamyltransferase (EC 2.3.2.2); glutathione gamma-glutamate hydrolase (EC 3.4.19.13). Genes: BDD21_1277 (A0A495V5P3)
  an N-terminal (5-L-glutamyl)-[peptide] + an alpha-amino acid = 5-L-glutamyl amino acid + an N-terminal L-alpha-aminoacyl-[peptide] [RHEA:23904]
  an S-substituted glutathione + H2O = an S-substituted L-cysteinylglycine + L-glutamate [RHEA:59468]
  glutathione + H2O = L-cysteinylglycine + L-glutamate [RHEA:28807]
